Organism: Nitratifractor salsuginis DSM 16511. Proteins placed by automatic annotation (unreviewed entries).

Member: dTDP-4-dehydrorhamnose 3,5-epimerase (EC 5.1.3.13). Genes: Nitsa_1408 (E6WZL6)
  dTDP-4-dehydro-6-deoxy-alpha-D-glucose = dTDP-4-dehydro-beta-L-rhamnose [RHEA:16969]
Member: dTDP-4-dehydrorhamnose reductase (EC 1.1.1.133). Genes: Nitsa_1409 (E6WZL7)
  dTDP-beta-L-rhamnose + NADP(+) = dTDP-4-dehydro-beta-L-rhamnose + NADPH + H(+) [RHEA:21796]

Pathway: dTDP-L-rhamnose biosynthesis (carbohydrate biosynthesis) in Nitratifractor salsuginis DSM 16511.
